Organism: Microvirgula aerodenitrificans. Proteins placed by automatic annotation (unreviewed entries).

Sub-pathway: xanthine from guanine
Step 1 of 1: guanine deaminase (EC 3.5.4.3). Genes: guaD (DAI18_07645, A0A2S0P9B6)
  guanine + H2O + H(+) = xanthine + NH4(+) [RHEA:14665]

Pathway: guanine degradation (purine metabolism) in Microvirgula aerodenitrificans.
